Nucleotide Salvage Pathway in Nitrosospira lacus APG3
Subsystem of EMBL GEMs Nitrosospira lacus APG3, a genome-scale metabolic model of Nitrosospira lacus APG3. It holds 72 reactions and 41 genes.
The model file names no subsystems; reactions are grouped by the subsystem or pathway that their identifiers have in BiGG, VMH, KEGG or MetaCyc, so a group may be only a fragment of its pathway.

reaction | equation | compartment | EC | gene rule | PMID
Adenylate kinase | AMP + ATP <=> 2 ADP | cytosol | 2.7.4.3 | WP_040852681.1 | -
Adenylate cyclase | ATP => CAMP + Diphosphate | cytosol | 4.6.1.1 | - | -
3',5'-cyclic-nucleotide phosphodiesterase | CAMP + H2O => AMP + H+ | cytosol | 3.1.4.53 | WP_004179310.1 or WP_040852968.1 | -
Ap4A synthetase | 2 ATP + H+ => P1,P4-Bis(5'-adenosyl) tetraphosphate + Diphosphate | cytosol | 2.7.7 | WP_004174480.1 | -
Ap4A hydrolase | P1,P4-Bis(5'-adenosyl) tetraphosphate + H2O => 2 ADP + 2 H+ | cytosol | 3.6.1.41 | WP_040851360.1 | -
ATP amine hydrolysis (spontaneous) | ATP + H+ + H2O => ITP + Ammonium | cytosol | 3.5.4.18 | none (spontaneous) | -
Nucleoside-triphosphatase (ITP) | H2O + ITP => H+ + IDP + Phosphate | cytosol | 3.6.1.5 | WP_004179043.1 | -
Nucleoside triphosphate pyrophosphorylase (itp) | H2O + ITP => H+ + IMP + Diphosphate | cytosol | 3.6.1.8 | WP_004175535.1 | -
5'-nucleotidase (IMP) | H2O + IMP => Inosine + Phosphate | cytosol | 3.1.3.5 | WP_004174957.1 | -
Insosine kinase | ATP + Inosine => ADP + H+ + IMP | cytosol | 2.7.1.73 | - | -
Cytosine deaminase | Cytosine + H+ + H2O => Ammonium + Uracil | cytosol | 3.5.4.1 | WP_040851963.1 | -
Uracil phosphoribosyltransferase | 5-Phospho-alpha-D-ribose 1-diphosphate + Uracil => Diphosphate + UMP | cytosol | 2.4.2.9 | WP_004180663.1 | -
5'-nucleotidase (UMP) | H2O + UMP => Phosphate + Uridine | cytosol | 3.1.3.5 | WP_004174957.1 | -
Uridine kinase (GTP:Uridine) | GTP + Uridine => GDP + H+ + UMP | cytosol | 2.7.1.48 | - | -
UMP kinase | ATP + UMP <=> ADP + UDP | cytosol | 2.7.4.4 | WP_040851059.1 | -
Diguanylate cyclase | 2 GTP => 2 Diphosphate + Cyclic diguanosine monophosphate | cytosol | - | WP_004174278.1 or WP_004174744.1 or WP_004176447.1 or WP_004176467.1 or WP_004176673.1 or WP_004177315.1 or WP_004180691.1 or WP_004180693.1 | -
GTP amine hydrolysis (spontaneous) | GTP + H+ + H2O => Ammonium + XTP | cytosol | - | none (spontaneous) | -
Nucleoside triphosphate pyrophosphorylase (xtp) | H2O + XTP => H+ + Diphosphate + Xanthosine 5'-phosphate | cytosol | 3.6.1.66 | WP_004175535.1 | -
5'-nucleotidase (XMP) | H2O + Xanthosine 5'-phosphate => Phosphate + Xanthosine | cytosol | 3.1.3.5 | WP_004174957.1 | -
Linear diguanylate phosphodiesterase | H2O + 5-Phosphoguanylyl(3->5)guanosine => 2 GMP + H+ | cytosol | - | - | -
Guanylate kinase (GMP:ATP) | ATP + GMP <=> ADP + GDP | cytosol | 2.7.4.8 | WP_004175521.1 | -
5'-nucleotidase (GMP) | GMP + H2O => Guanosine + Phosphate | cytosol | 3.1.3.5 | WP_004174957.1 | -
Nucleoside-diphosphate kinase (ATP:GDP) | ATP + GDP <=> ADP + GTP | cytosol | 2.7.4.6 | WP_004180236.1 | -
Nucleoside-diphosphate kinase (ATP:UDP) | ATP + UDP <=> ADP + UTP | cytosol | 2.7.4.6 | WP_004180236.1 | -
Nicotinate-nucleotide adenylyltransferase | ATP + H+ + Nicotinate D-ribonucleotide <=> Deamino-NAD+ + Diphosphate | cytosol | 2.7.7.18 | WP_004178181.1 or WP_081607243.1 | -
5'-nucleotidase (dIMP) | DIMP + H2O => Deoxyinosine + Phosphate | cytosol | - | WP_004174957.1 | -
Purine-nucleoside phosphorylase (Deoxyinosine) | Deoxyinosine + Phosphate <=> 2-Deoxy-D-ribose 1-phosphate + Hypoxanthine | cytosol | 2.4.2.4 | - | -
Purine-nucleoside phosphorylase (Deoxyguanosine) | Deoxyguanosine + Phosphate <=> 2-Deoxy-D-ribose 1-phosphate + Guanine | cytosol | 2.4.2.4 | - | -
Guanine phosphoribosyltransferase | Guanine + 5-Phospho-alpha-D-ribose 1-diphosphate => GMP + Diphosphate | cytosol | 2.4.2.8 | WP_040851061.1 | -
Hypoxanthine phosphoribosyltransferase (Hypoxanthine) | Hypoxanthine + 5-Phospho-alpha-D-ribose 1-diphosphate => IMP + Diphosphate | cytosol | 2.4.2.8 | WP_040851061.1 | -
5'-nucleotidase (CMP) | CMP + H2O => Cytidine + Phosphate | cytosol | 3.1.3.91 | WP_004174957.1 | -
ATP:cytidine 5'-phosphotransferase | ATP + Cytidine => ADP + CMP + H+ | cytosol | 2.7.1.48 | - | -
5'-nucleotidase (AMP) | AMP + H2O => Adenosine + Phosphate | cytosol | 3.1.3.5 | WP_004174957.1 | -
Adenosine deaminase | Adenosine + H+ + H2O => Inosine + Ammonium | cytosol | 3.5.4.4 | WP_004179705.1 | -
Purine-nucleoside phosphorylase (Adenosine) | Adenosine + Phosphate <=> Adenine + Alpha-D-Ribose 1-phosphate | cytosol | 2.4.2.1 | WP_004181122.1 | -
Adenine phosphoribosyltransferase | Adenine + 5-Phospho-alpha-D-ribose 1-diphosphate => AMP + Diphosphate | cytosol | 2.4.2.8 | WP_004178945.1 | -
Nucleoside-triphosphatase (GTP) | GTP + H2O => GDP + H+ + Phosphate | cytosol | 3.6.5.6 | WP_004179043.1 or WP_040852920.1 | -
Nucleoside triphosphate pyrophosphorylase (gtp) | GTP + H2O => GMP + H+ + Diphosphate | cytosol | 3.6.1.8 | WP_085922051.1 | -
Pyruvate kinase(2) | H+ + Phosphoenolpyruvate + UDP => Pyruvate + UTP | cytosol | 2.7.1.40 | WP_040851838.1 | -
Pyruvate kinase(3) | GDP + H+ + Phosphoenolpyruvate => GTP + Pyruvate | cytosol | 2.7.1.40 | WP_040851838.1 | -
Ribonucleoside-diphosphate reductase (ADP) | ADP + Reduced thioredoxin => DADP + H2O + Oxidized thioredoxin | cytosol | 1.17.4.1 | WP_004179508.1 or (WP_004180627.1 and WP_004180629.1) | -
Deoxyadenylate kinase | ATP + DAMP <=> ADP + DADP | cytosol | 2.7.4.3 | WP_040852681.1 or WP_040853193.1 | -
Nucleoside-diphosphate kinase (ATP:dADP) | ATP + DADP <=> ADP + DATP | cytosol | 2.7.4.6 | WP_004180236.1 | -
Nucleoside triphosphate pyrophosphorylase (datp) | DATP + H2O => DAMP + H+ + Diphosphate | cytosol | 3.6.1.19 | WP_004176322.1 | -
5'-nucleotidase (dAMP) | DAMP + H2O => Deoxyadenosine + Phosphate | cytosol | 3.1.3.89 | WP_004174957.1 | -
Deoxyadenosine deaminase | Deoxyadenosine + H+ + H2O => Deoxyinosine + Ammonium | cytosol | 3.5.4.4 | WP_004179705.1 | -
Ribonucleoside-diphosphate reductase (GDP) | GDP + Reduced thioredoxin => DGDP + H2O + Oxidized thioredoxin | cytosol | 1.17.4.1 | WP_004179508.1 or (WP_004180627.1 and WP_004180629.1) | -
Deoxyguanylate kinase (dGMP:ATP) | ATP + DGMP <=> ADP + DGDP | cytosol | 2.7.4.8 | WP_004175521.1 | -
Nucleoside-diphosphate kinase (ATP:dGDP) | ATP + DGDP <=> ADP + DGTP | cytosol | 2.7.4.6 | WP_004180236.1 | -
Nucleoside triphosphate pyrophosphorylase (dgtp) | DGTP + H2O => DGMP + H+ + Diphosphate | cytosol | 3.6.1.19 | WP_085922051.1 | -
5'-nucleotidase (dGMP) | DGMP + H2O => Deoxyguanosine + Phosphate | cytosol | 3.1.3.89 | WP_004174957.1 | -
Nucleoside triphosphate tripolyhydrolase | DGTP + H2O => Deoxyguanosine + Inorganic triphosphate | cytosol | 3.1.5.1 | WP_004178358.1 | -
Ribonucleoside-diphosphate reductase (UDP) | Reduced thioredoxin + UDP => DUDP + H2O + Oxidized thioredoxin | cytosol | 1.17.4.1 | WP_004179508.1 or (WP_004180627.1 and WP_004180629.1) | -
Nucleoside-diphosphate kinase (ATP:dUDP) | ATP + DUDP <=> ADP + DUTP | cytosol | 2.7.4.6 | WP_004180236.1 | -
DUTP diphosphatase | DUTP + H2O => DUMP + H+ + Diphosphate | cytosol | 3.6.1.23 | WP_004176244.1 | -
5'-nucleotidase (dUMP) | DUMP + H2O => Deoxyuridine + Phosphate | cytosol | 3.1.3.89 | WP_004174957.1 | -
Deoxyuridine kinase (ATP:Deoxyuridine) | ATP + Deoxyuridine => ADP + DUMP + H+ | cytosol | 2.7.1.21 | - | -
Thymidylate synthase | DUMP + 5,10-Methylenetetrahydrofolate => 7,8-Dihydrofolate + DTMP | cytosol | 2.1.1.45 | WP_004177010.1 or WP_004181322.1 | -
DTMP kinase | ATP + DTMP <=> ADP + DTDP | cytosol | 2.7.4.9 | WP_004177566.1 | -
Nucleoside-diphosphate kinase (ATP:dTDP) | ATP + DTDP <=> ADP + DTTP | cytosol | 2.7.4.6 | WP_004180236.1 | -
5'-nucleotidase (dTMP) | DTMP + H2O => Phosphate + Thymidine | cytosol | 3.1.3.89 | WP_004174957.1 | -
Thymidine kinase (ATP:thymidine) | ATP + Thymidine => ADP + DTMP + H+ | cytosol | 2.7.1.21 | - | -
Uridylate kinase (dUMP) | ATP + DUMP <=> ADP + DUDP | cytosol | 2.7.4.9 | WP_040851059.1 | -
DCTP deaminase | DCTP + H+ + H2O => DUTP + Ammonium | cytosol | 3.5.4.13 | WP_040852002.1 | -
Nucleoside-diphosphate kinase (ATP:CDP) | ATP + CDP <=> ADP + CTP | cytosol | 2.7.4.6 | WP_004180236.1 | -
Nucleoside-triphosphatase (CTP) | CTP + H2O => CDP + H+ + Phosphate | cytosol | 3.6.1.5 | WP_004179043.1 or WP_040852920.1 | -
Pyruvate kinase(4) | CDP + H+ + Phosphoenolpyruvate => CTP + Pyruvate | cytosol | 2.7.1.40 | WP_040851838.1 | -
Nucleoside triphosphate pyrophosphorylase (ctp) | CTP + H2O => CMP + H+ + Diphosphate | cytosol | 3.6.1.8 | WP_085922051.1 | -
Ribonucleoside-diphosphate reductase (CDP) | CDP + Reduced thioredoxin => DCDP + H2O + Oxidized thioredoxin | cytosol | 1.17.4.1 | WP_004179508.1 or (WP_004180627.1 and WP_004180629.1) | -
Nucleoside-diphosphate kinase (ATP:dCDP) | ATP + DCDP <=> ADP + DCTP | cytosol | 2.7.4.6 | WP_004180236.1 | -
Nucleoside triphosphate pyrophosphorylase (dctp) | DCTP + H2O => DCMP + H+ + Diphosphate | cytosol | 3.6.1.65 | WP_085922051.1 | -
5'-nucleotidase (dCMP) | DCMP + H2O => Deoxycytidine + Phosphate | cytosol | 3.1.3.89 | WP_004174957.1 | -